Malonyl-CoA biosynthesis in Galdieria sulphuraria

Class: Lipid metabolism. Proteins placed by automatic annotation (unreviewed entries).

Sub-pathway: malonyl-CoA from acetyl-CoA
Step 1 of 1: biotin carboxylase (EC 6.3.4.14). Genes: Gasu_09490 (M2Y778)
  N(6)-biotinyl-L-lysyl-[protein] + hydrogencarbonate + ATP = N(6)-carboxybiotinyl-L-lysyl-[protein] + ADP + phosphate + H(+) [RHEA:13501]
Step 1 of 1: biotin carboxylase (EC 6.3.4.14); acetyl-CoA carboxylase (EC 6.4.1.2). Genes: Gasu_03050 (M2X7M8)
  N(6)-biotinyl-L-lysyl-[protein] + hydrogencarbonate + ATP = N(6)-carboxybiotinyl-L-lysyl-[protein] + ADP + phosphate + H(+) [RHEA:13501]
  hydrogencarbonate + acetyl-CoA + ATP = malonyl-CoA + ADP + phosphate + H(+) [RHEA:11308]
Step 1 of 1: acetyl-CoA carboxytransferase (EC 2.1.3.15). Genes: Gasu_40060 (M2VYT7)
  N(6)-carboxybiotinyl-L-lysyl-[protein] + acetyl-CoA = N(6)-biotinyl-L-lysyl-[protein] + malonyl-CoA [RHEA:54728]
